Organism: Aequorivita sublithincola DSM 14238, genome GCF_000265385.1 (Bacteroidota); 3 of 4 orthologous groups of one pathway present.

- SerA, Phosphoglycerate dehydrogenase (COG0111; EC 1.1.1.95): AEQSU_RS05780 (WP_014781922.1, 313 aa), AEQSU_RS13745 (WP_014783481.1, 317 aa)
- SerC, Phosphoserine aminotransferase (COG1932; EC 2.6.1.52): AEQSU_RS13740 (WP_014783480.1, 355 aa)
- GlyA, Glycine/serine hydroxymethyltransferase (COG0112; EC 2.1.2.1): AEQSU_RS12160 (WP_014783166.1, 424 aa)
Not found in this genome: SerB (COG0560)

Pathway or system: Serine biosynthesis.
